A KEGG organism pathway
Organism: Actinomyces marmotae (Prokaryotes > Bacteria > Actinomycetota > Actinomyces)
Projected from a reference pathway through KEGG orthologs, so not all of it need apply to this organism.

## Reaction sequence 1
1. 3-Phospho-D-glycerate => 3-Phosphonooxypyruvate. 3-Phospho-D-glycerate + NAD+ <=> 3-Phosphonooxypyruvate + NADH + H+ (R01513, EC 1.1.1.95). Catalysed by D-3-phosphoglycerate dehydrogenase / 2-oxoglutarate reductase: HPC72_09920.
2. 3-Phosphonooxypyruvate => O-Phospho-L-serine. O-Phospho-L-serine + 2-Oxoglutarate <=> 3-Phosphonooxypyruvate + L-Glutamate (R04173, EC 2.6.1.52). Catalysed by phosphoserine aminotransferase: serC (HPC72_09925).
3. O-Phospho-L-serine => L-Serine. O-Phospho-L-serine + H2O <=> L-Serine + Orthophosphate (R00582, EC 3.1.3.3). Catalysed by phosphoserine phosphatase: serB (HPC72_04480).

## Reaction sequence 2 (genes listed for only part of it)
1. D-Ribulose 5-phosphate + Formaldehyde => D-arabino-Hex-3-ulose 6-phosphate. Reaction R05338. No gene is listed for this step.
2. D-arabino-Hex-3-ulose 6-phosphate => D-Fructose 6-phosphate. Reaction R05339. No gene is listed for this step.
3. D-Fructose 6-phosphate => D-Fructose 1,6-bisphosphate. ATP + D-Fructose 6-phosphate <=> ADP + D-Fructose 1,6-bisphosphate (R00756, EC 2.7.1.11). Catalysed by 6-phosphofructokinase 1: HPC72_07695.
4. D-Fructose 1,6-bisphosphate <=> D-Glyceraldehyde 3-phosphate. D-Fructose 1,6-bisphosphate <=> Glycerone phosphate + D-Glyceraldehyde 3-phosphate (R01068, EC 4.1.2.13). Catalysed by fructose-bisphosphate aldolase, class I: HPC72_00235; fructose-bisphosphate aldolase, class II: fbaA (HPC72_01185).

## Further reactions
Glycine => L-Serine. 5,10-Methylenetetrahydrofolate + Glycine + H2O <=> Tetrahydrofolate + L-Serine (R00945, EC 2.1.2.1). Catalysed by glycine hydroxymethyltransferase: HPC72_02995.
2-Phospho-D-glycerate <=> Phosphoenolpyruvate. 2-Phospho-D-glycerate <=> Phosphoenolpyruvate + H2O (R00658, EC 4.2.1.11). Catalysed by enolase 1/2/3: eno (HPC72_08810).
Oxaloacetate => (S)-Malate. (S)-Malate + NAD+ <=> Oxaloacetate + NADH + H+ (R00342, EC 1.1.1.37). Catalysed by malate dehydrogenase: HPC72_03250.
Acetate <=> Acetyl phosphate. ATP + Acetate <=> ADP + Acetyl phosphate (R00315, EC 2.7.2.1). Catalysed by acetate kinase: HPC72_02660.
Acetyl phosphate <=> Acetyl-CoA. Acetyl-CoA + Orthophosphate <=> CoA + Acetyl phosphate (R00230, EC 2.3.1.8). Catalysed by phosphate acetyltransferase: pta (HPC72_02665).
(2R)-3-Sulfolactate => 3-Sulfopyruvate. (2R)-3-Sulfolactate + NAD+ <=> 3-Sulfopyruvate + NADH + H+ (R07136, EC 1.1.1.37). Catalysed by malate dehydrogenase: HPC72_03250.
L-Serine => 5,10-Methylenetetrahydromethanopterin. L-Serine + 5,6,7,8-Tetrahydromethanopterin <=> 5,10-Methylenetetrahydromethanopterin + Glycine + H2O (R09099, EC 2.1.2.1). Catalysed by glycine hydroxymethyltransferase: HPC72_02995.
2-Phospho-D-glycerate <=> 3-Phospho-D-glycerate (R01518, EC 5.4.2.11). Catalysed by 2,3-bisphosphoglycerate-dependent phosphoglycerate mutase: HPC72_00930; 2,3-bisphosphoglycerate-dependent phosphoglycerate mutase: HPC72_05815.

## Compounds on the reference map, across all species
CO2; Pyruvate; Acetyl-CoA; Acetate; Oxaloacetate; Glycine; Glyoxylate; Formate; L-Serine; Formaldehyde; Phosphoenolpyruvate; L-Tyrosine; D-Fructose 6-phosphate; Tetrahydrofolate; Glycerone phosphate; D-Glyceraldehyde 3-phosphate; Methanol; 5,10-Methylenetetrahydrofolate; (S)-Malate; Hydroxypyruvate; Glycerone; 3-Phospho-D-glycerate; D-Ribulose 5-phosphate; Methylamine; Acetyl phosphate; D-Xylulose 5-phosphate; CO; D-Glycerate; 2-Oxoadipate; D-Fructose 1,6-bisphosphate; Tyramine; Dimethylamine; Trimethylamine; Sulfoacetaldehyde; 2-Phospho-D-glycerate; Methanofuran; Coenzyme F420; Formylmethanofuran; O-Phospho-L-serine; S-Formylglutathione; N-Methyl-L-glutamate; Reduced coenzyme F420; Trimethylamine N-oxide; 5,6,7,8-Tetrahydromethanopterin; 5-Formyl-5,6,7,8-tetrahydromethanopterin; Methane; 3-Phosphonooxypyruvate; Coenzyme M; 2-(Methylthio)ethanesulfonate; 5,10-Methenyltetrahydromethanopterin; L-Malyl-CoA; 5,10-Methylenetetrahydromethanopterin; 5-Methyl-5,6,7,8-tetrahydromethanopterin; Coenzyme B; 5-Amino-6-(1-D-ribitylamino)uracil; Coenzyme M 7-mercaptoheptanoylthreonine-phosphate heterodisulfide; 3-Sulfopyruvate; D-arabino-Hex-3-ulose 6-phosphate; (2R)-O-Phospho-3-sulfolactate; (2R)-3-Sulfolactate; S-(Hydroxymethyl)glutathione; (R)-(Homo)2-citrate; 2-Oxopimelate; 2-Oxosuberate; 7-Oxoheptanoic acid; 7-Mercaptoheptanoic acid; 7-Mercaptoheptanoylthreonine; (-)-threo-Iso(homo)2-citrate; (R)-(Homo)3-citrate; (-)-threo-Iso(homo)3-citrate; 5-Methyl-H4SPT; Tetrahydrosarcinapterin; Coenzyme F420-3; Coenzyme F420-1; Coenzyme F420-0; 7,8-Didemethyl-8-hydroxy-5-deazariboflavin; (2S)-Lactyl-2-diphospho-5'-guanosine; (2S)-2-Phospholactate; cis-(Homo)2-aconitate; cis-(Homo)3-aconitate; gamma-Glutamyltyramine; (5-Formylfuran-3-yl)methyl phosphate; [5-(Aminomethyl)furan-3-yl]methyl phosphate; [5-(Aminomethyl)furan-3-yl]methyl diphosphate; (4-{4-[2-(gamma-L-Glutamylamino)ethyl]phenoxymethyl}furan-2-yl)methanamine; 5-Amino-5-(4-hydroxybenzyl)-6-(D-ribitylimino)-5,6-dihydrouracil; Dehydro coenzyme F420-0; Enolpyruvoyl-2-diphospho-5'-guanosine

This pathway is Methane metabolism - Actinomyces marmotae.
KEGG pathway amam00680
Class: Metabolism > Energy metabolism

Methane is metabolized principally by methanotrophs and methanogens in the global carbon cycle. Methanotrophs consume methane as the only source of carbon, while methanogens produce methane as a metabolic byproduct. Methylotrophs, which are microorganisms that can obtain energy for growth by oxidizing one-carbon compounds, such as methanol and methane, are situated between methanotrophs and methanogens. Methanogens can obtain energy for growth by converting a limited number of substrates to methane under anaerobic conditions. Three types of methanogenic pathways are known: CO2 to methane, methanol to methane, and acetate to methane. Methanogens use 2-mercaptoethanesulfonate (CoM; coenzyme M) as the terminal methyl carrier in methanogenesis and have four enzymes for CoM biosynthesis. Coenzyme B-Coenzyme M heterodisulfide reductase (Hdr), requiring for the final reaction steps of methanogenic pathway, is divided into two types: cytoplasmic HdrABC in most methanogens and membrane-bound HdrED in Methanosarcina species. In methanotrophs and methyltrophs methane is oxidized to form formaldehyde, which is at the diverging point for further oxidation to CO2 for energy source and assimilation for biosynthesis. There are three pathways that convert formaldehyde to C2 or C3 compounds: serine pathway, ribulose monophosphate pathway, and xylulose monophosphate pathway. The first two pathways are found in prokaryotes and the third is found in yeast. As a special case of methylotrophs, various amines can be used as carbon sources in trimethylamine metabolism.

## Modules complete in this genome
Serine biosynthesis, glycerate-3P => serine (M00020)

## Related pathways
Glycolysis / Gluconeogenesis; Pentose phosphate pathway; Glycine, serine and threonine metabolism; Lysine biosynthesis; Glyoxylate and dicarboxylate metabolism; Other carbon fixation pathways; Riboflavin metabolism; Folate biosynthesis; Nitrogen metabolism; Sulfur metabolism
